A KEGG organism pathway
Organism: Aquihabitans daechungensis (Prokaryotes > Bacteria > Actinomycetota > Aquihabitans)
The steps and any description are KEGG's general ones. This genome's genes are matched to them by orthology.
Only part of this genome's gene assignments is listed here.

## Reaction sequence 1
(1) beta-D-Glucose 6-phosphate => D-Glucono-1,5-lactone 6-phosphate. beta-D-Glucose 6-phosphate + NADP+ <=> D-Glucono-1,5-lactone 6-phosphate + NADPH + H+ (R02736, EC 1.1.1.363, 1.1.1.49). Catalysed by glucose-6-phosphate 1-dehydrogenase: zwf (ACE2AJ_08715). Alternatively: beta-D-Glucose 6-phosphate + NAD+ <=> D-Glucono-1,5-lactone 6-phosphate + NADH + H+ (R10907, EC 1.1.1.363). Catalysed by glucose-6-phosphate 1-dehydrogenase: zwf.
(2) D-Glucono-1,5-lactone 6-phosphate => 6-Phospho-D-gluconate. D-Glucono-1,5-lactone 6-phosphate + H2O <=> 6-Phospho-D-gluconate (R02035, EC 3.1.1.31). Catalysed by 6-phosphogluconolactonase: pgl (ACE2AJ_01380).
(3) 6-Phospho-D-gluconate => D-Ribulose 5-phosphate. 6-Phospho-D-gluconate + NADP+ <=> D-Ribulose 5-phosphate + CO2 + NADPH + H+ (R01528, EC 1.1.1.44). Catalysed by 6-phosphogluconate dehydrogenase: gnd (ACE2AJ_08720). Alternatively: 6-Phospho-D-gluconate + NAD+ <=> D-Ribulose 5-phosphate + CO2 + NADH + H+ (R10221, EC 1.1.1.343). Catalysed by 6-phosphogluconate dehydrogenase: gnd.

## Reaction sequence 2 (genes listed for only part of it)
(1) beta-D-Glucose 6-phosphate => D-Glucono-1,5-lactone 6-phosphate. Reaction R02736 (zwf), as in step 1 of reaction sequence 1. Alternatively: Reaction R10907 (zwf), as in step 1 of reaction sequence 1.
(2) D-Glucono-1,5-lactone 6-phosphate => 6-Phospho-D-gluconate. Reaction R02035 (pgl), as in step 2 of reaction sequence 1.
(3) 6-Phospho-D-gluconate => D-Ribulose 5-phosphate. Reaction R01528 (gnd), as in step 3 of reaction sequence 1. Alternatively: Reaction R10221 (gnd), as in step 3 of reaction sequence 1.
(4) D-Ribulose 5-phosphate <=> D-Xylulose 5-phosphate. Reaction R01529.
(5) From the product of step 3: D-Ribulose 5-phosphate <=> D-Ribose 5-phosphate. D-Ribose 5-phosphate <=> D-Ribulose 5-phosphate (R01056, EC 5.3.1.6). Catalysed by ribose 5-phosphate isomerase B: rpiB (ACE2AJ_16150).
(6) D-Ribose 5-phosphate + D-Xylulose 5-phosphate <=> Sedoheptulose 7-phosphate + D-Glyceraldehyde 3-phosphate. Reaction R01641.
(7) Sedoheptulose 7-phosphate + D-Glyceraldehyde 3-phosphate <=> D-Erythrose 4-phosphate + D-Fructose 6-phosphate (R08575, EC 2.2.1.2). Catalysed by transaldolase: tal (ACE2AJ_01385).
(8) D-Erythrose 4-phosphate + D-Xylulose 5-phosphate <=> D-Fructose 6-phosphate + D-Glyceraldehyde 3-phosphate. Reaction R01067.
(9) D-Fructose 6-phosphate <=> alpha-D-Glucose 6-phosphate. alpha-D-Glucose 6-phosphate <=> D-Fructose 6-phosphate (R13199, EC 5.3.1.9). Catalysed by glucose-6-phosphate isomerase: ACE2AJ_08725.
(10) alpha-D-Glucose 6-phosphate <=> beta-D-Glucose 6-phosphate (R02739, EC 5.3.1.9). Catalysed by glucose-6-phosphate isomerase: ACE2AJ_08725.

## Further reactions
D-Fructose 1,6-bisphosphate => D-Fructose 6-phosphate. D-Fructose 1,6-bisphosphate + H2O <=> D-Fructose 6-phosphate + Orthophosphate (R00762, EC 3.1.3.11). Catalysed by fructose-1,6-bisphosphatase II: glpX (ACE2AJ_16230).
alpha-D-Glucose 6-phosphate <=> beta-D-Fructose 6-phosphate (R02740, EC 5.3.1.9). Catalysed by glucose-6-phosphate isomerase: ACE2AJ_08725.
2-Deoxy-D-ribose 5-phosphate <=> D-Glyceraldehyde 3-phosphate. 2-Deoxy-D-ribose 5-phosphate <=> D-Glyceraldehyde 3-phosphate + Acetaldehyde (R01066, EC 4.1.2.4). Catalysed by deoxyribose-phosphate aldolase: deoC (ACE2AJ_15795).

The pathway described above: Pentose phosphate pathway - Aquihabitans daechungensis
KEGG pathway adae00030
Class: Metabolism > Carbohydrate metabolism

## Modules complete in this genome
Pentose phosphate pathway, oxidative phase, glucose-6P => ribulose-5P (M00006)
